Pathway: beta-Alanine metabolism - Microbispora hainanensis
KEGG pathway mhai00410
Organism: Microbispora hainanensis (Prokaryotes > Bacteria > Actinomycetota > Microbispora)
Genes are placed on KEGG's reference pathway by orthology. The organism may not use every step.
Class: Metabolism > Metabolism of other amino acids

[Reactions]
  Propenoyl-CoA <=> 3-Hydroxypropionyl-CoA. 3-Hydroxypropionyl-CoA <=> Propenoyl-CoA + H2O (R03045, EC 4.2.1.17). Catalysed by enoyl-CoA hydratase: OHB01_03125, OHB01_05390.
  3-Oxopropanoate => Acetyl-CoA. 3-Oxopropanoate + CoA + NAD+ <=> Acetyl-CoA + CO2 + NADH + H+ (R00705, EC 1.2.1.18, 1.2.1.27). Catalysed by malonate-semialdehyde dehydrogenase (acetylating) / methylmalonate-semialdehyde dehydrogenase: OHB01_20950.
  3-Oxopropanoate => Acetyl-CoA. 3-Oxopropanoate + CoA + NADP+ <=> Acetyl-CoA + CO2 + NADPH + H+ (R00706, EC 1.2.1.18). Catalysed by malonate-semialdehyde dehydrogenase (acetylating) / methylmalonate-semialdehyde dehydrogenase: OHB01_20950.
  beta-Alanine <=> 3-Oxopropanoate. beta-Alanine + 2-Oxoglutarate <=> 3-Oxopropanoate + L-Glutamate (R00908, EC 2.6.1.19). Catalysed by 4-aminobutyrate aminotransferase: OHB01_20945; 4-aminobutyrate aminotransferase / (S)-3-amino-2-methylpropionate transaminase / 5-aminovalerate transaminase: gabT (OHB01_20990).
  beta-Alanine => Pantothenate. ATP + (R)-Pantoate + beta-Alanine <=> AMP + Diphosphate + Pantothenate (R02473, EC 6.3.2.1). Catalysed by pantoate--beta-alanine ligase: panC (OHB01_08235).
  L-Aspartate => beta-Alanine. L-Aspartate <=> beta-Alanine + CO2 (R00489, EC 4.1.1.11). Catalysed by aspartate 1-decarboxylase: OHB01_19100.
  5,6-Dihydrouracil <=> 3-Ureidopropionate. 5,6-Dihydrouracil + H2O <=> 3-Ureidopropionate (R02269, EC 3.5.2.2). Catalysed by dihydropyrimidinase: hydA (OHB01_18590).
  3-Ureidopropionate <=> beta-Alanine. 3-Ureidopropionate + H2O <=> beta-Alanine + CO2 + Ammonia (R00905, EC 3.5.1.6). Catalysed by beta-ureidopropionase / N-carbamoyl-L-amino-acid hydrolase: OHB01_30640.
  3-Aminopropanal => beta-Alanine. 3-Aminopropanal + NAD+ + H2O <=> beta-Alanine + NADH + H+ (R00904, EC 1.2.1.3). Catalysed by aldehyde dehydrogenase (NAD+): OHB01_00165, OHB01_02470, OHB01_11785, OHB01_14575, OHB01_31605.
  4-Aminobutyraldehyde => 4-Aminobutanoate. 4-Aminobutyraldehyde + NAD+ + H2O <=> 4-Aminobutanoate + NADH + H+ (R02549, EC 1.2.1.3). Catalysed by aldehyde dehydrogenase (NAD+): OHB01_00165, OHB01_02470, OHB01_11785, OHB01_14575, OHB01_31605.
